AMP biosynthesis via de novo pathway in Thermosipho atlanticus DSM 15807

Class: Purine metabolism. Proteins placed by automatic annotation (unreviewed entries).

Sub-pathway: AMP from IMP
Step 1 of 2: adenylosuccinate synthase (EC 6.3.4.4). Genes: purA (SAMN02745199_0068, A0A1M5QPE1)
  IMP + L-aspartate + GTP = N(6)-(1,2-dicarboxyethyl)-AMP + GDP + phosphate + 2 H(+) [RHEA:15753]
Step 2 of 2: adenylosuccinate lyase (EC 4.3.2.2). Genes: SAMN02745199_0070 (A0A1M5QPQ0)
  (2S)-2-[5-amino-1-(5-phospho-beta-D-ribosyl)imidazole-4-carboxamido]succinate = 5-amino-1-(5-phospho-beta-D-ribosyl)imidazole-4-carboxamide + fumarate [RHEA:23920]
  N(6)-(1,2-dicarboxyethyl)-AMP = fumarate + AMP [RHEA:16853]
